Tricarboxylic acid cycle in Acetivibrio straminisolvens JCM 21531

Class: Carbohydrate metabolism. Proteins placed by automatic annotation (unreviewed entries).

Other members. Genes: JCM21531_1861 (W4V6S3), JCM21531_4340 (W4VB96)
